Organism: Mus musculus (translated from human by orthology)

Regulation collected from pathway and interaction resources:
- E2f4 (Transcription factor E2F4) regulates transcription of [this gene product] [HTRIdb; PMID 17531812]

Target: Clcf1
Identifier: Q9QZM3
Protein name: Cardiotrophin-like cytokine factor 1